Pentose phosphate pathway in Plasmodium berghei ANKA

Class: Carbohydrate degradation. Proteins placed by automatic annotation (unreviewed entries).

Sub-pathway: D-ribose 5-phosphate from D-ribulose 5-phosphate (non-oxidative stage)
Step 1 of 1: ribose-5-phosphate isomerase (EC 5.3.1.6). Genes: PBANKA_1114200 (A0A509AM09)
  aldehydo-D-ribose 5-phosphate = D-ribulose 5-phosphate [RHEA:14657]

Sub-pathway: D-ribulose 5-phosphate from D-glucose 6-phosphate (oxidative stage)
Step 3 of 3: phosphogluconate dehydrogenase (NADP(+)-dependent, decarboxylating) (EC 1.1.1.44). Genes: PBANKA_1318400 (A0A509APU2)
  6-phospho-D-gluconate + NADP(+) = D-ribulose 5-phosphate + CO2 + NADPH [RHEA:10116]
